EMBL GEMs Derxia gummosa DSM 723: Histidine metabolism
Organism: Derxia gummosa DSM 723
14 reactions and 16 genes.
The model file names no subsystems; reactions are grouped by the subsystem or pathway that their identifiers have in BiGG, VMH, KEGG or MetaCyc, so a group may be only a fragment of its pathway.

- H2O + N-Formyl-L-glutamate → Formate + L-Glutamate + 2 H+ in the cytosol. N-Formyl-L-glutamate amidohydrolase (EC 3.5.1.68), encoded by WP_028310933.1.
- L-Glutamate + 3-(Imidazol-4-yl)-2-oxopropyl phosphate → 2-Oxoglutarate + L-Histidinol phosphate in the cytosol. Histidinol-phosphate transaminase (EC 2.6.1.9), encoded by WP_034411004.1.
- H2O + L-Histidinol phosphate → L-Histidinol + Phosphate in the cytosol. Histidinol-phosphatase (EC 3.1.3.15), encoded by WP_028313122.1.
- H2O + L-Histidinol + 2 NAD+ → 3 H+ + L-Histidine + 2 NADH in the cytosol. Histidinol dehydrogenase (EC 1.1.1.23), encoded by WP_028311742.1 or WP_028312397.1.
- L-Histidine → Ammonium + Urocanate in the cytosol. Histidase r (EC 4.3.1.3), encoded by WP_028311318.1.
- H2O + Urocanate → 4-Imidazolone-5-propanoate in the cytosol. Urocanase (EC 4.2.1.49), no gene assigned.
- H2O + 4-Imidazolone-5-propanoate → H+ + N-Formimidoyl-L-glutamate in the cytosol. Imidazolonepropionase (EC 3.5.2.7), encoded by WP_028311635.1.
- ATP + Alpha-D-Ribose 5-phosphate ⇌ AMP + H+ + 5-Phospho-alpha-D-ribose 1-diphosphate in the cytosol. Phosphoribosylpyrophosphate synthetase (EC 2.7.6.1), encoded by WP_028312214.1.
- ATP + 5-Phospho-alpha-D-ribose 1-diphosphate → Diphosphate + 1-(5-Phosphoribosyl)-ATP in the cytosol. ATP phosphoribosyltransferase (EC 2.4.2.17), encoded by WP_028312398.1.
- H2O + 1-(5-Phosphoribosyl)-ATP → H+ + Diphosphate + 1-(5-Phosphoribosyl)-AMP in the cytosol. Phosphoribosyl-ATP pyrophosphatase (EC 3.6.1.31), encoded by WP_028312389.1.
- H2O + 1-(5-Phosphoribosyl)-AMP → 1-(5-Phosphoribosyl)-5-[(5-phosphoribosylamino)methylideneamino]imidazole-4-carboxamide in the cytosol. Phosphoribosyl-AMP cyclohydrolase (EC 3.5.4.19), encoded by WP_028312390.1.
- 1-(5-Phosphoribosyl)-5-[(5-phosphoribosylamino)methylideneamino]imidazole-4-carboxamide ⇌ 5-[(5-phospho-1-deoxyribulos-1-ylamino)methylideneamino]-1-(5-phosphoribosyl)imidazole-4-carboxamide in the cytosol. 1-(5-phosphoribosyl)-5-[(5-phosphoribosylamino)methylideneamino)imidazole-4-carboxamide isomerase (EC 5.3.1.16), encoded by WP_028311127.1 or WP_028312393.1.
- L-Glutamine + 5-[(5-phospho-1-deoxyribulos-1-ylamino)methylideneamino]-1-(5-phosphoribosyl)imidazole-4-carboxamide → 5-Amino-1-(5-Phospho-D-ribosyl)imidazole-4-carboxamide + D-erythro-1-(Imidazol-4-yl)glycerol 3-phosphate + L-Glutamate + H+ in the cytosol. Imidazole-glycerol-3-phosphate synthase (EC 4.1.3.-), encoded by WP_028312392.1 and WP_034412108.1.
- D-erythro-1-(Imidazol-4-yl)glycerol 3-phosphate → H2O + 3-(Imidazol-4-yl)-2-oxopropyl phosphate in the cytosol. Imidazoleglycerol-phosphate dehydratase (EC 4.2.1.19), encoded by WP_028312395.1.